Arginine and proline metabolism - Nitrosopumilus adriaticus
KEGG pathway nin00330
Organism: Nitrosopumilus adriaticus (Prokaryotes > Archaea > Nitrososphaerota > Nitrosopumilus)
Genes are placed on KEGG's reference pathway by orthology. The organism may not use every step.
Class: Metabolism > Amino acid metabolism

Proline degradation, proline => glutamate (module M00970, complete in this genome)
Step 1: L-Proline => (S)-1-Pyrroline-5-carboxylate. L-Proline + Quinone <=> (S)-1-Pyrroline-5-carboxylate + Hydroquinone (R01253, EC 1.5.5.2). Catalysed by proline dehydrogenase: NADRNF5_0547.
Step 2: (S)-1-Pyrroline-5-carboxylate <=> L-Glutamate 5-semialdehyde. L-Glutamate 5-semialdehyde <=> (S)-1-Pyrroline-5-carboxylate + H2O (R03314). Non-enzymatic.
Step 3: L-Glutamate 5-semialdehyde => L-Glutamate. L-Glutamate 5-semialdehyde + NADP+ + H2O <=> L-Glutamate + NADPH + H+ (R13148, EC 1.2.1.88). Catalysed by 1-pyrroline-5-carboxylate dehydrogenase: NADRNF5_0546.

Polyamine biosynthesis, arginine => agmatine => putrescine => spermidine (module M00133, partly present)
Step 1: L-Arginine => Agmatine. L-Arginine <=> Agmatine + CO2 (R00566, EC 4.1.1.19). Catalysed by arginine decarboxylase: pdaD (NADRNF5_0749).
Step 2: Agmatine => Putrescine. Agmatine + H2O <=> Putrescine + Urea (R01157, EC 3.5.3.11). Catalysed by agmatinase: NADRNF5_0545, speB (NADRNF5_1076).
Step 3: New starting compound: S-Adenosyl-L-methionine => S-Adenosylmethioninamine. Reaction R00178. No gene is listed for this step.
Step 4: S-Adenosylmethioninamine + Putrescine => Spermidine. Reaction R01920. No gene is listed for this step.

Further reactions
- Creatinine <=> Creatine. Creatinine + H2O <=> Creatine (R01884, EC 3.5.2.10). Catalysed by creatinine amidohydrolase: NADRNF5_2038.
- L-Glutamate 5-semialdehyde => L-Glutamate. L-Glutamate 5-semialdehyde + NAD+ + H2O <=> L-Glutamate + NADH + H+ (R00245, EC 1.2.1.88). Catalysed by 1-pyrroline-5-carboxylate dehydrogenase: NADRNF5_0546.
- (S)-1-Pyrroline-5-carboxylate => L-Glutamate. (S)-1-Pyrroline-5-carboxylate + NAD+ + 2 H2O <=> L-Glutamate + NADH + H+ (R00707, EC 1.2.1.88). Catalysed by 1-pyrroline-5-carboxylate dehydrogenase: NADRNF5_0546.
- L-4-Hydroxyglutamate semialdehyde => L-erythro-4-Hydroxyglutamate. L-erythro-4-Hydroxyglutamate + NADH + H+ <=> L-4-Hydroxyglutamate semialdehyde + NAD+ + H2O (R05051, EC 1.2.1.88). Catalysed by 1-pyrroline-5-carboxylate dehydrogenase: NADRNF5_0546.
- L-erythro-4-Hydroxyglutamate => (4R)-4-Hydroxy-2-oxoglutarate. L-erythro-4-Hydroxyglutamate + 2-Oxoglutarate <=> (4R)-4-Hydroxy-2-oxoglutarate + L-Glutamate (R05052, EC 2.6.1.1). Catalysed by aspartate aminotransferase: NADRNF5_1188, NADRNF5_1606, NADRNF5_1634.
- L-1-Pyrroline-3-hydroxy-5-carboxylate => L-erythro-4-Hydroxyglutamate. L-1-Pyrroline-3-hydroxy-5-carboxylate + NAD+ + 2 H2O <=> L-erythro-4-Hydroxyglutamate + NADH + H+ (R04444, EC 1.2.1.88). Catalysed by 1-pyrroline-5-carboxylate dehydrogenase: NADRNF5_0546.
- L-1-Pyrroline-3-hydroxy-5-carboxylate => L-erythro-4-Hydroxyglutamate. L-1-Pyrroline-3-hydroxy-5-carboxylate + NADP+ + 2 H2O <=> L-erythro-4-Hydroxyglutamate + NADPH + H+ (R04445, EC 1.2.1.88). Catalysed by 1-pyrroline-5-carboxylate dehydrogenase: NADRNF5_0546.

Other genes on the map
- NADRNF5_1194: hypothetical protein [K28013; EC 4.3.1.12]

Modules complete in this genome
- Proline degradation, proline => glutamate (M00970)
